Pectin degradation in Dictyoglomus thermophilum H-6-12

Class: Glycan metabolism. Proteins placed by automatic annotation (unreviewed entries).

Other members. Genes: DICTH_0315 (B5YCE0)
